Organism: Pseudonocardia sulfidoxydans NBRC 16205. Proteins placed by automatic annotation (unreviewed entries).

Sub-pathway: phenylpyruvate from prephenate
Step 1 of 1: prephenate dehydratase (EC 4.2.1.51). Genes: pheA (PSU4_30730, A0A511DH51)
  prephenate + H(+) = 3-phenylpyruvate + CO2 + H2O [RHEA:21648]

Pathway: L-phenylalanine biosynthesis (amino-acid biosynthesis) in Pseudonocardia sulfidoxydans NBRC 16205.
